Organism: Mesorhizobium australicum. Proteins placed by automatic annotation (unreviewed entries).

Sub-pathway: 3,4-dihydroxybenzoate from 3-dehydroquinate
Step 2 of 2: 3-dehydroshikimate dehydratase (EC 4.2.1.118). Genes: SAMN02982922_4501 (A0A1X7PL18)
  3-dehydroshikimate = 3,4-dihydroxybenzoate + H2O [RHEA:24848]

Pathway: 3,4-dihydroxybenzoate biosynthesis (aromatic compound metabolism) in Mesorhizobium australicum.
